Fructose and mannose metabolism - Cycloclasticus zancles
KEGG pathway cza00051
Organism: Cycloclasticus zancles (Prokaryotes > Bacteria > other Gammaproteobacteria > Cycloclasticus)
The steps and any description are KEGG's general ones. This genome's genes are matched to them by orthology.
Class: Metabolism > Carbohydrate metabolism

GDP-L-Fuc biosynthesis, GDP-Man => GDP-L-Fuc (module M01016, complete in this genome)
1) GDP-mannose => GDP-4-dehydro-6-deoxy-D-mannose. GDP-mannose <=> GDP-4-dehydro-6-deoxy-D-mannose + H2O (R00888, EC 4.2.1.47). Catalysed by GDPmannose 4,6-dehydratase: gmd (CYCME_2257).
2) GDP-4-dehydro-6-deoxy-D-mannose => GDP-L-fucose. GDP-L-fucose + NADP+ <=> GDP-4-dehydro-6-deoxy-D-mannose + NADPH + H+ (R05692, EC 1.1.1.271). Catalysed by GDP-L-fucose synthase: CYCME_2256.

GDP-Man biosynthesis, Man => GDP-Man (module M01015, partly present)
1) D-Mannose => D-Mannose 6-phosphate. Reaction R01326. No gene is listed for this step.
2) D-Mannose 6-phosphate <=> D-Mannose 1-phosphate (R01818, EC 5.4.2.8). Catalysed by phosphomannomutase: CYCME_0971; phosphomannomutase / phosphoglucomutase: CYCME_0529.
3) D-Mannose 1-phosphate => GDP-mannose. GTP + D-Mannose 1-phosphate <=> Diphosphate + GDP-mannose (R00885, EC 2.7.7.13). Catalysed by mannose-1-phosphate guanylyltransferase: CYCME_1481.

Further reactions
D-Fructose 6-phosphate => D-Fructose 1,6-bisphosphate. ATP + D-Fructose 6-phosphate <=> ADP + D-Fructose 1,6-bisphosphate (R00756, EC 2.7.1.11). Catalysed by ATP-dependent phosphofructokinase / diphosphate-dependent phosphofructokinase: CYCME_0393.
D-Fructose 6-phosphate <=> D-Fructose 1,6-bisphosphate. Diphosphate + D-Fructose 6-phosphate <=> Orthophosphate + D-Fructose 1,6-bisphosphate (R00764, EC 2.7.1.90). Catalysed by ATP-dependent phosphofructokinase / diphosphate-dependent phosphofructokinase: CYCME_0393.
D-Fructose 1,6-bisphosphate <=> D-Glyceraldehyde 3-phosphate. D-Fructose 1,6-bisphosphate <=> Glycerone phosphate + D-Glyceraldehyde 3-phosphate (R01068, EC 4.1.2.13). Catalysed by fructose-bisphosphate aldolase, class II: fbaA (CYCME_1977).
D-Glyceraldehyde 3-phosphate <=> Glycerone phosphate (R01015, EC 5.3.1.1). Catalysed by triosephosphate isomerase (TIM): tpiA (CYCME_1016).
D-Fructose 1-phosphate <=> Glycerone phosphate + D-Glyceraldehyde (R02568, EC 4.1.2.13). Catalysed by fructose-bisphosphate aldolase, class II: fbaA.
2,4-Diketo-3-deoxy-L-fuconate => (S)-Lactate. 2,4-Diketo-3-deoxy-L-fuconate + H2O <=> (S)-Lactate + Pyruvate (R10691, EC 3.7.1.26). Catalysed by 2,4-didehydro-3-deoxy-L-rhamnonate hydrolase: CYCME_1385.

Compounds on the reference map, across all species
D-Fructose 6-phosphate; D-Fructose; GDP-mannose; Glycerone phosphate; D-Glyceraldehyde 3-phosphate; D-Mannose; (S)-Lactate; L-Sorbose; alpha-D-Glucose; D-Mannose 6-phosphate; GDP-L-fucose; D-Fructose 1,6-bisphosphate; Mannitol; (S)-Lactaldehyde; Mannan; L-Rhamnose; D-Glyceraldehyde; D-Mannose 1-phosphate; D-Mannitol 1-phosphate; beta-D-Fructose 2,6-bisphosphate; D-Sorbitol; L-Rhamnulose; GDP-D-mannuronate; L-Fucose; D-Fructose 1-phosphate; Sorbitol 6-phosphate; L-Fuculose 1-phosphate; L-Rhamnulose 1-phosphate; GDP-4-dehydro-6-deoxy-D-mannose; Fructan; D-Allose; L-Fuconate; L-Fuculose; (Alginate)n; L-Rhamnonate; L-Rhamnofuranose; 1,4-beta-D-Mannan; Sorbose 1-phosphate; D-Allose 6-phosphate; GDP-6-deoxy-D-talose; L-Fucose 1-phosphate; L-Rhamnono-1,4-lactone; GDP-6-deoxy-D-mannose; beta-D-Fructose 2-phosphate; 2-Dehydro-3-deoxy-L-fuconate; 2-Dehydro-3-deoxy-L-rhamnonate; (beta-D-Mannuronate)n; Oligouronide with 4-deoxy-alpha-L-erythro-hex-4-enopyranuronosyl group; ADP-mannose; 2-(alpha-D-Mannosyl)-3-phosphoglycerate; 2-O-(alpha-D-Mannosyl)-D-glycerate; L-Fucono-1,5-lactone; D-Allulose 6-phosphate; 2,4-Diketo-3-deoxy-L-fuconate; beta-L-Fucopyranose

Modules complete in this genome
GDP-L-Fuc biosynthesis, GDP-Man => GDP-L-Fuc (M01016)

Related pathways
Glycolysis / Gluconeogenesis; Galactose metabolism; Amino sugar and nucleotide sugar metabolism; Pyruvate metabolism
